N-acetylneuraminate degradation in Enterococcus aquimarinus

Class: Amino-sugar metabolism. Proteins placed by automatic annotation (unreviewed entries).

Sub-pathway: D-fructose 6-phosphate from N-acetylneuraminate
Step 3 of 5: N-acylglucosamine-6-phosphate 2-epimerase (EC 5.1.3.9). Genes: nanE (RU93_GL001182, A0A1L8QWQ2)
  an N-acyl-D-glucosamine 6-phosphate = an N-acyl-D-mannosamine 6-phosphate [RHEA:23932]
Step 5 of 5: glucosamine-6-phosphate deaminase (EC 3.5.99.6). Genes: nagB (RU93_GL001323, A0A1L8QN29)
  alpha-D-glucosamine 6-phosphate + H2O = beta-D-fructose 6-phosphate + NH4(+) [RHEA:12172]
